Pentose phosphate pathway in Rhodopirellula baltica SH 1

Genome GCF_000196115.1 (Planctomycetota); 7 of 8 orthologous groups present.

- Zwf, Glucose-6-phosphate dehydrogenase (COG0364; EC 1.1.1.49): RB_RS05420 (WP_007335201.1, 484 aa)
- Pgl, 6-phosphogluconolactonase (COG0363; EC 3.1.1.31): RB_RS02690 (WP_007335855.1, 255 aa), RB_RS04995 (WP_011118913.1, 251 aa), RB_RS06575 (WP_011119306.1, 276 aa), RB_RS07005 (WP_007330748.1, 637 aa), RB_RS18575 (WP_011122137.1, 233 aa)
- Gnd, 6-phosphogluconate dehydrogenase (COG0362; EC 1.1.1.44): RB_RS05575 (WP_011119037.1, 492 aa)
- Rpe, Ribulose-5-phosphate 3-epimerase (COG0036; EC 5.1.3.1): RB_RS03135 (WP_011118429.1, 235 aa)
- RpiB, Ribose 5-phosphate isomerase B (COG0698; EC 5.3.1.6): RB_RS12190 (WP_007324268.1, 157 aa), RB_RS22365 (WP_011122948.1, 157 aa)
- TktA, Transketolase (COG0021; EC 2.2.1.1): RB_RS26880 (WP_011123963.1, 683 aa)
- TalB, Transaldolase (COG0176; EC 2.2.1.2): RB_RS06290 (WP_011119230.1, 378 aa)
Not found in this genome: RpiA (COG0120)
